Organism: Kwoniella mangroviensis CBS 10435. Proteins placed by automatic annotation (unreviewed entries).

Sub-pathway: chorismate from D-erythrose 4-phosphate and phosphoenolpyruvate
Step 1 of 7: 3-deoxy-7-phosphoheptulonate synthase (EC 2.5.1.54). Genes: L486_07105 (A0A1B9IJS8)
  D-erythrose 4-phosphate + phosphoenolpyruvate + H2O = 7-phospho-2-dehydro-3-deoxy-D-arabino-heptonate + phosphate [RHEA:14717]
Step 6 of 7: 3-phosphoshikimate 1-carboxyvinyltransferase (EC 2.5.1.19); 3-dehydroquinate synthase (EC 4.2.3.4); 3-dehydroquinate dehydratase (EC 4.2.1.10); shikimate dehydrogenase (NADP(+)) (EC 1.1.1.25); shikimate kinase (EC 2.7.1.71). Genes: L486_08388 (A0A1B9IFI2)
  3-phosphoshikimate + phosphoenolpyruvate = 5-O-(1-carboxyvinyl)-3-phosphoshikimate + phosphate [RHEA:21256]
  7-phospho-2-dehydro-3-deoxy-D-arabino-heptonate = 3-dehydroquinate + phosphate [RHEA:21968]
  3-dehydroquinate = 3-dehydroshikimate + H2O [RHEA:21096]
  shikimate + NADP(+) = 3-dehydroshikimate + NADPH + H(+) [RHEA:17737]
  shikimate + ATP = 3-phosphoshikimate + ADP + H(+) [RHEA:13121]
Step 7 of 7: chorismate synthase (EC 4.2.3.5). Genes: L486_04318 (A0A1B9IRW9)
  5-O-(1-carboxyvinyl)-3-phosphoshikimate = chorismate + phosphate [RHEA:21020]

Pathway: chorismate biosynthesis (metabolic intermediate biosynthesis) in Kwoniella mangroviensis CBS 10435.
